Organism: Lupinus albus
Source: MapMan bin assignment (PLAZA 5.0)

O-acetyltransferase (7):
Lalb_Chr05g0211931, Lalb_Chr10g0100221, Lalb_Chr10g0107381, Lalb_Chr15g0081981, Lalb_Chr17g0342301, Lalb_Chr17g0348881, Lalb_Chr20g0113991

O-acetylserine sulfydrylase (5):
Lalb_Chr05g0210991, Lalb_Chr15g0076941, Lalb_Chr02g0140621, Lalb_Chr05g0218821, Lalb_Chr09g0328041

MapMan bin: Amino acid metabolism > biosynthesis > serine family > cysteine
Identifier: 4.1.4.2
Parent bin: Amino acid metabolism > biosynthesis > serine family
Child terms with annotated genes: Amino acid metabolism > biosynthesis > serine family > cysteine > serine O-acetyltransferase (SAT) (7); Amino acid metabolism > biosynthesis > serine family > cysteine > O-acetylserine sulfydrylase (OASS) (5)
